Lipid metabolism > fatty acid metabolism > plastidial fatty acid synthase (ptFAS) system > elongation of exogenous fatty acid chains
Cucumis sativus, MapMan bin assignment (MapMan store resource 536)

Identifier: 5.1.4.6
Parent bin: Lipid metabolism > fatty acid metabolism > plastidial fatty acid synthase (ptFAS) system
Child terms with annotated genes: Lipid metabolism > fatty acid metabolism > plastidial fatty acid synthase (ptFAS) system > elongation of exogenous fatty acid chains > medium-chain acyl-ACP synthetase (1)

Lipid metabolism > fatty acid metabolism > plastidial fatty acid synthase (ptFAS) system > elongation of exogenous fatty acid chains > medium-chain acyl-ACP synthetase (1):
- csav3_6g001070
